Cholesterol metabolism in Bifidobacterium indicum LMG 11587 DSM 20214
Subsystem of AGORA2 Bifidobacterium indicum LMG 11587 DSM 20214, a genome-scale metabolic model of Bifidobacterium indicum LMG 11587 DSM 20214, version 2.01. It holds 3 reactions and 2 genes.

1. Dimethylallyltranstransferase, EC 2.5.1.1
   Dimethylallyl diphosphate + Isopentenyl diphosphate -> Geranyl diphosphate + Diphosphate  (cytosol)
   Genes: BINDI_RS02575 and BINDI_RS02575 and BINDI_RS02575 and BINDI_RS02575

2. Geranyltranstransferase, EC 2.5.1.10
   Geranyl diphosphate + Isopentenyl diphosphate -> Farnesyl diphosphate + Diphosphate  (cytosol)
   Genes: BINDI_RS02575 and BINDI_RS02575 and BINDI_RS02575 and BINDI_RS02575

3. Farnesyltranstransferase, EC 2.5.1.29
   Farnesyl diphosphate + Isopentenyl diphosphate -> 2-trans,6-trans,10-trans-geranylgeranyl diphosphate(3-) + Diphosphate  (cytosol)
   Genes: BINDI_RS02575 or BINDI_RS02575 or BINDI_RS01085

Genes: BINDI_RS02575, BINDI_RS01085